# Vesicle trafficking > post-Golgi trafficking > vesicle tethering > RAB-GTPase membrane association > RAB-GDI displacement factor (GDF) activities

Organism: Calamus simplicifolius
Source: MapMan bin assignment (PLAZA 5.0)

Vesicle trafficking > post-Golgi trafficking > vesicle tethering > RAB-GTPase membrane association > RAB-GDI displacement factor (GDF) activities > A-class Rab-GDF protein (1):
CALSI_Maker00013966

Vesicle trafficking > post-Golgi trafficking > vesicle tethering > RAB-GTPase membrane association > RAB-GDI displacement factor (GDF) activities > B-G-class Rab-GDF protein (12):
CALSI_Maker00008442, CALSI_Maker00010615, CALSI_Maker00014383, CALSI_Maker00020734, CALSI_Maker00021554, CALSI_Maker00024345, CALSI_Maker00028280, CALSI_Maker00036540, CALSI_Maker00040370, CALSI_Maker00043848, CALSI_Maker00046329, CALSI_Maker00048253

Vesicle trafficking > post-Golgi trafficking > vesicle tethering > RAB-GTPase membrane association > RAB-GDI displacement factor (GDF) activities > H-class Rab-GDF protein (2):
CALSI_Maker00020146, CALSI_Maker00001440

Identifier: 22.3.4.4.3
Parent bin: Vesicle trafficking > post-Golgi trafficking > vesicle tethering > RAB-GTPase membrane association
Child terms with annotated genes: Vesicle trafficking > post-Golgi trafficking > vesicle tethering > RAB-GTPase membrane association > RAB-GDI displacement factor (GDF) activities > A-class Rab-GDF protein (1); Vesicle trafficking > post-Golgi trafficking > vesicle tethering > RAB-GTPase membrane association > RAB-GDI displacement factor (GDF) activities > B-G-class Rab-GDF protein (12); Vesicle trafficking > post-Golgi trafficking > vesicle tethering > RAB-GTPase membrane association > RAB-GDI displacement factor (GDF) activities > H-class Rab-GDF protein (2)
